L-valine biosynthesis in Paenibacillus dendrobii

Class: Amino-acid biosynthesis. Proteins placed by automatic annotation (unreviewed entries).

Sub-pathway: L-valine from pyruvate
Step 1 of 4: acetolactate synthase (EC 2.2.1.6). Genes: ilvN (GRF59_11265, A0A7X3LFZ8), ilvB (GRF59_11270, A0A7X3LGL0)
  2 pyruvate + H(+) = (2S)-2-acetolactate + CO2 [RHEA:25249]
Step 2 of 4: ketol-acid reductoisomerase (NADP(+)) (EC 1.1.1.86); ketol-acid reductoisomerase [NAD(P)(+)] (EC 1.1.1.383). Genes: ilvC (GRF59_11260, A0A7X3LHG7)
  (2R)-2,3-dihydroxy-3-methylbutanoate + NADP(+) = (2S)-2-acetolactate + NADPH + H(+) [RHEA:22068]
  (2R,3R)-2,3-dihydroxy-3-methylpentanoate + NADP(+) = (S)-2-ethyl-2-hydroxy-3-oxobutanoate + NADPH + H(+) [RHEA:13493]
Step 3 of 4: dihydroxy-acid dehydratase (EC 4.2.1.9). Genes: ilvD (GRF59_17610, A0A7X3LJE0)
  (2R)-2,3-dihydroxy-3-methylbutanoate = 3-methyl-2-oxobutanoate + H2O [RHEA:24809]
  (2R,3R)-2,3-dihydroxy-3-methylpentanoate = (S)-3-methyl-2-oxopentanoate + H2O [RHEA:27694]
Step 4 of 4: branched-chain-amino-acid transaminase (EC 2.6.1.42). Genes: ilvE (GRF59_24135, A0A7X3LJ05)
  L-leucine + 2-oxoglutarate = 4-methyl-2-oxopentanoate + L-glutamate [RHEA:18321]
  L-valine + 2-oxoglutarate = 3-methyl-2-oxobutanoate + L-glutamate [RHEA:24813]
  L-isoleucine + 2-oxoglutarate = (S)-3-methyl-2-oxopentanoate + L-glutamate [RHEA:24801]
Step 4 of 4: branched-chain-amino-acid transaminase (EC 2.6.1.42). Genes: GRF59_17975 (A0A7X3LH63)
  L-valine + 2-oxoglutarate = 3-methyl-2-oxobutanoate + L-glutamate [RHEA:24813]
  L-leucine + 2-oxoglutarate = 4-methyl-2-oxopentanoate + L-glutamate [RHEA:18321]
  L-isoleucine + 2-oxoglutarate = (S)-3-methyl-2-oxopentanoate + L-glutamate [RHEA:24801]
